One subsystem of AGORA2 Actinomyces europaeus ACS 120 V Col10b, a genome-scale metabolic model of Actinomyces europaeus ACS 120 V Col10b, version 2.01: 3 reactions and 1 gene.

1. a-galactosidase (melibiose), EC 3.2.1.22
   H2O + Melibiose → D-Galactose + D-glucose  (cytosol)
   Genes: HMPREF9238_RS04365

2. a-galactosidase (stachyose), EC 3.2.1.22
   H2O + Stachyose ⇌ D-Galactose + Raffinose  (cytosol)
   Genes: HMPREF9238_RS04365

3. Raffinose galactohydrolase, EC 3.2.1.22
   H2O + Raffinose → D-Galactose + Sucrose  (cytosol)
   Genes: HMPREF9238_RS04365

Subsystem: Plant polysaccharide degradation